Polyketide sugar unit biosynthesis - Paraconexibacter sp. AEG42_29
KEGG pathway parq00523
Organism: Paraconexibacter sp. AEG42_29 (Prokaryotes > Bacteria > Actinomycetota > Paraconexibacter)
The steps and any description are KEGG's general ones. This genome's genes are matched to them by orthology.
Only part of this genome's gene assignments is listed here.
Class: Metabolism > Metabolism of terpenoids and polyketides

dTDP-L-Rha biosynthesis, Glc-1P => dTDP-L-Rha (module M00793, complete in this genome):
1) D-Glucose 1-phosphate => dTDP-glucose. Reaction R02328.
2) dTDP-glucose => dTDP-4-oxo-6-deoxy-D-glucose. Reaction R06513.
3) dTDP-4-oxo-6-deoxy-D-glucose <=> dTDP-4-dehydro-beta-L-rhamnose (R06514, EC 5.1.3.13). Catalysed by dTDP-4-dehydrorhamnose 3,5-epimerase: rfbC (DSM112329_04921).
4) dTDP-4-dehydro-beta-L-rhamnose => dTDP-L-rhamnose. dTDP-L-rhamnose + NADP+ <=> dTDP-4-dehydro-beta-L-rhamnose + NADPH + H+ (R02777, EC 1.1.1.133). Catalysed by dTDP-4-dehydrorhamnose reductase: rmlD (DSM112329_05156).

Further reactions:
dTDP-6-deoxy-beta-L-talose <=> dTDP-L-rhamnose (R10279, EC 5.1.3.25). Catalysed by dTDP-L-rhamnose 4-epimerase: wbiB (DSM112329_03736).

Modules complete in this genome:
dTDP-L-Rha biosynthesis, Glc-1P => dTDP-L-Rha (M00793)
